16bestgem Dictyota dichotoma MALE: Reactions with no subsystem (part 5 of 12)
Organism: Dictyota dichotoma
1052 reactions and 3317 genes.

371. ATP:cobinamide Cobeta-adenosyltransferase
   2 ATP + 2 cob(II)inamide + a [reduced flavoprotein] => 2 adenosylcobinamide + 2 triphosphate + an [oxidized flavoprotein] + 2 H+  (cytosol)
   Genes: D_dichotoma_M_contig1419_3076_1

372. ALR3
   NADP+ + a secondary alcohol <=> a ketone + NADPH + H+  (cytosol)
   Genes: (D_dichotoma_M_contig1607_4239_1 and D_dichotoma_M_contig3218_11116_1 and D_dichotoma_M_contig560_16345_1 and D_dichotoma_M_contig560_16346_1 and D_dichotoma_M_contig560_16347_1) or (D_dichotoma_M_contig48_14862_1 and D_dichotoma_M_contig516_15593_1 and D_dichotoma_M_contig1039_402_1) or (D_dichotoma_M_contig2644_9100_1 and D_dichotoma_M_contig2644_9099_1) or (D_dichotoma_M_contig168_4651_1) or (D_dichotoma_M_contig3218_11116_1 and D_dichotoma_M_contig1607_4239_1 and D_dichotoma_M_contig560_16345_1 and D_dichotoma_M_contig560_16346_1 and D_dichotoma_M_contig168_4651_1 and D_dichotoma_M_contig560_16347_1)

373. B-esterase
   H2O + a carboxylic ester => an alcohol + a carboxylate + H+  (cytosol)
   Genes: (D_dichotoma_M_contig2170_7202_1) or (D_dichotoma_M_contig164_4454_1)

374. Octanoyl-CoA:L-carnitine O-octanoyltransferase
   octanoyl-CoA + L-carnitine => O-octanoyl-L-carnitine + CoA  (cytosol)
   Genes: (D_dichotoma_M_contig649_17418_1) or (D_dichotoma_M_contig11_868_1)

375. Palmitoyl-CoA:L-carnitine O-palmitoyltransferase
   palmitoyl-CoA + L-carnitine <=> O-palmitoyl-L-carnitine + CoA  (cytosol)
   Genes: (D_dichotoma_M_contig1660_4577_1) or (D_dichotoma_M_contig1508_3640_1) or (D_dichotoma_M_contig3105_10763_1 and D_dichotoma_M_contig2785_9604_1 and D_dichotoma_M_contig3519_11917_1 and D_dichotoma_M_contig3519_11915_1) or (D_dichotoma_M_contig3519_11915_1)

376. S-Adenosyl-L-methionine:carnosine N-methyltransferase
   S-adenosyl-L-methionine + carnosine => H+ + S-adenosyl-L-homocysteine + anserine  (cytosol)
   Genes: (D_dichotoma_M_contig461_14528_1) or (D_dichotoma_M_contig61_16973_1) or (D_dichotoma_M_contig461_14528_1 and D_dichotoma_M_contig61_16973_1)

377. COMT I
   S-adenosyl-L-methionine + a catechol => a guaiacol + S-adenosyl-L-homocysteine + H+  (cytosol)
   Genes: D_dichotoma_M_contig1008_150_1 and D_dichotoma_M_contig1008_149_1

378. CDPglycerol phosphoglycerohydrolase
   CDP-glycerol + H2O => 2 H+ + sn-glycerol 3-phosphate + CMP  (cytosol)
   Genes: D_dichotoma_M_contig923_19970_1

379. flavanone lyase (decyclizing)
   a chalcone <=> a flavanone  (cytosol)
   Genes: (D_dichotoma_M_contig3457_11752_1) or (D_dichotoma_M_contig2227_7440_1) or (D_dichotoma_M_contig471_14702_1)

380. BtChoEase
   an acylcholine + H2O => choline + a carboxylate + H+  (cytosol)
   Genes: D_dichotoma_M_contig2170_7202_1

381. Acetyl-CoA:choline O-acetyltransferase
   choline + acetyl-CoA <=> CoA + acetylcholine  (cytosol)
   Genes: D_dichotoma_M_contig11_868_1

382. Acetylcholine aectylhydrolase
   H2O + acetylcholine => H+ + acetate + choline  (cytosol)
   Genes: D_dichotoma_M_contig2170_7202_1

383. cinnamaldehyde:NADP+ oxidoreductase (CoA-cinnamoylating)
   trans-cinnamoyl-CoA + NADPH + H+ => cinnamaldehyde + CoA + NADP+  (cytosol)
   Genes: D_dichotoma_M_contig96_20305_1

384. cinnamyl-alcohol:NADP+ oxidoreductase
   NADP+ + cinnamyl alcohol <=> cinnamaldehyde + NADPH + H+  (cytosol)
   Genes: D_dichotoma_M_contig668_17598_1

385. Citrate oxaloacetate-lyase ((pro-3S)-CH2COO- -->acetate)
   citrate => acetate + oxaloacetate  (cytosol)
   Genes: D_dichotoma_M_contig332_11406_1

386. citrate synthase
   glycolyl-CoA + H2O + oxaloacetate => 1,2-dihydroxypropane-1,2,3-tricarboxylate + CoA + H+  (cytosol)
   Genes: D_dichotoma_M_contig952_20241_1

387. CoA:NAD+ oxidoreductase
   2 CoA + NADP+ <=> CoA-disulfide + NADPH + H+  (cytosol)
   Genes: D_dichotoma_M_contig273_9427_1

388. 2',3'-cyclic-nucleotide 2'-phosphodiesterase
   a ribonucleoside 2',3'-cyclic phosphate + H2O => a ribonucleoside 3'-phosphate + H+  (cytosol)
   Genes: D_dichotoma_M_contig923_19970_1

389. 3'-mononucleotidase
   a ribonucleoside 3'-phosphate + H2O => a ribonucleoside + phosphate  (cytosol)
   Genes: D_dichotoma_M_contig532_15872_1

390. (2S,3R)-aldose dehydrogenase
   a D-threo-aldose + NAD+ <=> a (2S,3R)-aldono-1,5-lactone + NADH + H+  (cytosol)
   Genes: D_dichotoma_M_contig3634_12218_1 and D_dichotoma_M_contig3634_12222_1 and D_dichotoma_M_contig2166_7180_1

391. D-Cysteine sulfide-lyase (deaminating)
   H2O + D-cysteine => hydrogen sulfide + ammonium + pyruvate  (cytosol)
   Genes: (D_dichotoma_M_contig1115_986_1 and D_dichotoma_M_contig361_12161_1) or (D_dichotoma_M_contig361_12162_1)

392. 2,4-dienoyl-CoA reductase (NADPH)
   (2E,4Z)-deca-2,4-dienoyl-CoA + NADPH + H+ => NADP+ + (2E)-dec-2-enoyl-CoA  (cytosol)
   Genes: (D_dichotoma_M_contig64_17343_1) or (D_dichotoma_M_contig462_14555_1) or (D_dichotoma_M_contig2125_6986_1)

393. NG,NG-Dimethyl-L-arginine dimethylamidohydrolase
   H2O + Nω,Nω-dimethyl-L-arginine => dimethylamine + L-citrulline  (cytosol)
   Genes: D_dichotoma_M_contig1280_2144_1

394. D-serine ammonia-lyase
   D-serine => pyruvate + ammonium  (cytosol)
   Genes: D_dichotoma_M_contig4790_14855_1 and D_dichotoma_M_contig600_16884_1

395. endopolyphosphatase
   a polyphosphate + H2O <=> an oligophosphate  (cytosol)
   Genes: predicted_S_latissima_F_contig89_16726_1_vs_D-dichotoma_M_contig3649

396. FAD nucleotidohydrolase
   FAD + H2O <=> 2 H+ + FMN + AMP  (cytosol)
   Genes: D_dichotoma_M_contig961_20334_1

397. Riboflavin-5-phosphate phosphohydrolase (acid optimum)
   FMN + H2O => riboflavin + phosphate  (cytosol)
   Genes: (D_dichotoma_M_contig231_7822_1 and D_dichotoma_M_contig231_7824_1 and D_dichotoma_M_contig829_19083_1) or (D_dichotoma_M_contig829_19083_1) or (D_dichotoma_M_contig231_7822_1) or (D_dichotoma_M_contig2034_6498_1) or (D_dichotoma_M_contig231_7822_1 and D_dichotoma_M_contig231_7824_1) or (D_dichotoma_M_contig3483_11816_1)

398. reduced-riboflavin:NADP+ oxidoreductase
   2 H+ + riboflavin + NADPH => reduced riboflavin + NADP+  (cytosol)
   Genes: (D_dichotoma_M_contig131_2391_1) or (D_dichotoma_M_contig316_10927_1)

399. (5-L-glutamyl)-peptide:amino-acid 5-glutamyltransferase
   a 5-L-glutamyl-[peptide] + an amino acid => an α-(5-L-glutamyl)-amino acid + a peptide + 2 H+  (cytosol)
   Genes: D_dichotoma_M_contig16_4183_1

400. alpha-D-Glucose 6-phosphate ketol-isomerase
   α-D-glucose 6-phosphate <=> β-D-glucose 6-phosphate  (cytosol)
   Genes: (D_dichotoma_M_contig478_14835_1) or (D_dichotoma_M_contig2003_6335_1) or (D_dichotoma_M_contig4921_15137_1 and D_dichotoma_M_contig2003_6335_1) or (D_dichotoma_M_contig4921_15137_1) or (D_dichotoma_M_contig1012_192_1)

401. 1D-myo-inositol-3-phosphate lyase (isomerizing)
   β-D-glucose 6-phosphate => 1D-myo-inositol 3-monophosphate  (cytosol)
   Genes: (D_dichotoma_M_contig1198_1600_1) or (D_dichotoma_M_contig194_5979_1)

402. D-Glucosyl-N-acylsphingosine glucohydrolase
   a β-D-glucosyl-N-acylsphingosine + H2O => a sphingosine ceramide + D-glucopyranose  (cytosol)
   Genes: D_dichotoma_M_contig64_17348_1

403. Amylomaltase (maltotetraose)
   maltopentaose + D-glucopyranose <=> maltotetraose + maltose  (cytosol)
   Genes: D_dichotoma_M_contig162_4336_1

404. Amylomaltase (maltopentaose)
   maltohexaose + D-glucopyranose <=> maltopentaose + maltose  (cytosol)
   Genes: D_dichotoma_M_contig162_4336_1

405. Maltodextrin glucosidase (maltopentaose)
   maltopentaose + H2O => maltotetraose + D-glucopyranose  (cytosol)
   Genes: (D_dichotoma_M_contig3935_12977_1) or (D_dichotoma_M_contig105_488_1) or (D_dichotoma_M_contig2174_7211_1)

406. RXN-16374
   a sphingosine ceramide + dioxygen + 2 a ferrocytochrome b5 + 2 H+ => a (4E,8E)-sphinga-4,8-dienine ceramide + 2 a ferricytochrome b5 + 2 H2O  (cytosol)
   Genes: (D_dichotoma_M_contig219_7270_1) or (D_dichotoma_M_contig890_19667_1)

407. NADH 5alpha-reductase
   NADH + 2 a ferricytochrome b5 => 2 a ferrocytochrome b5 + NAD+ + H+  (cytosol)
   Genes: (D_dichotoma_M_contig3772_12562_1) or (D_dichotoma_M_contig422_13708_1) or (D_dichotoma_M_contig242_8283_1) or (D_dichotoma_M_contig1266_2062_1) or (D_dichotoma_M_contig1581_4032_1) or (D_dichotoma_M_contig704_17941_1 and D_dichotoma_M_contig704_17940_1) or (D_dichotoma_M_contig857_19346_1)

408. Cro-PG
   an acyl-CoA + 2 a ferrocytochrome b5 + dioxygen + 2 H+ => an (11Z)-enoyl-CoA + 2 a ferricytochrome b5 + 2 H2O  (cytosol)
   Genes: (D_dichotoma_M_contig9_19752_1) or (D_dichotoma_M_contig242_8283_1)

409. RXN-16378
   a Δ7-sterol + dioxygen + 2 a ferrocytochrome b5 + 2 H+ <=> a Δ5,7-sterol + 2 H2O + 2 a ferricytochrome b5  (cytosol)
   Genes: (D_dichotoma_M_contig76_18432_1) or (D_dichotoma_M_contig592_16783_1)

410. C-4 methylsterol oxidase
   4,4-dimethyl-5α-cholest-7-en-3β-ol + 3 dioxygen + 6 a ferrocytochrome b5 + 5 H+ => 3β-hydroxy-4β-methyl-5α-cholest-7-ene-4α-carboxylate + 6 a ferricytochrome b5 + 4 H2O  (cytosol)
   Genes: D_dichotoma_M_contig782_18659_1

411. RXN-16375
   a phytoceramide + dioxygen + 2 a ferrocytochrome b5 + 2 H+ => an (8Z)-4-hydroxy-sphing-8-enine-ceramide + 2 a ferricytochrome b5 + 2 H2O  (cytosol)
   Genes: D_dichotoma_M_contig219_7270_1

412. alpha-glycerol phosphatase
   glycerol 1-phosphate + H2O => glycerol + phosphate  (cytosol)
   Genes: D_dichotoma_M_contig3469_11778_1 and D_dichotoma_M_contig303_10517_1

413. Xanthosine-5'-phosphate:ammonia ligase (AMP-forming)
   XMP + ammonia + ATP => GMP + AMP + diphosphate + H+  (cytosol)
   Genes: D_dichotoma_M_contig881_19578_1

414. guanosine-diphosphatase
   GDP + H2O => H+ + GMP + phosphate  (cytosol)
   Genes: (D_dichotoma_M_contig1750_5043_1) or (D_dichotoma_M_contig3111_10784_1)

415. GTP pyrophosphate-lyase (cyclizing)
   GTP => cyclic-GMP + diphosphate  (cytosol)
   Genes: D_dichotoma_M_contig1827_5415_1

416. Guanosine 3',5'-cyclic phosphate 5'-nucleotidohydrolase
   cyclic-GMP + H2O => H+ + GMP  (cytosol)
   Genes: (D_dichotoma_M_contig1783_5187_1) or (D_dichotoma_M_contig579_16586_1) or (D_dichotoma_M_contig375_12523_1) or (D_dichotoma_M_contig3156_10913_1) or (D_dichotoma_M_contig375_12512_1)

417. hexokinase
   a D-hexose + ATP => D-hexose 6-phosphate + ADP + H+  (cytosol)
   Genes: (D_dichotoma_M_contig360_12144_1) or (D_dichotoma_M_contig206_6610_1 and D_dichotoma_M_contig206_6609_1) or (D_dichotoma_M_contig2068_6639_1) or (D_dichotoma_M_contig10_53_1) or (D_dichotoma_M_contig510_15493_1) or (D_dichotoma_M_contig206_6610_1) or (D_dichotoma_M_contig1002_118_1)

418. S-Adenosyl-L-methionine:L-homocysteine S-methyltransferase
   S-adenosyl-L-methionine + L-homocysteine => L-methionine + S-adenosyl-L-homocysteine + H+  (cytosol)
   Genes: (D_dichotoma_M_contig592_16791_1) or (D_dichotoma_M_contig1083_713_1) or (D_dichotoma_M_contig641_17357_1) or (D_dichotoma_M_contig1406_3014_1 and D_dichotoma_M_contig1406_3013_1)

419. cystathionine gamma-lyase
   L-homoserine => 2-oxobutanoate + ammonium  (cytosol)
   Genes: (D_dichotoma_M_contig107_624_1) or (D_dichotoma_M_contig790_18727_1) or (D_dichotoma_M_contig2043_6531_1) or (D_dichotoma_M_contig962_20336_1)

420. GTP:5-hydroxy-L-lysine O-phosphotransferase
   5-hydroxy-L-lysine + GTP <=> H+ + (5R)-5-phosphooxy-L-lysine + GDP  (cytosol)
   Genes: D_dichotoma_M_contig51_15490_1

421. dihydrolipoyllysine-residue (3-methylbutanoyl)transferase
   3-methylbutanoyl-CoA + an [apo BCAA dehydrogenase E2 protein] N6-dihydrolipoyl-L-lysine <=> a [apo BCAA dehydrogenase E2 protein] N6-S-[3-methylbutanoyl]dihydrolipoyl-L-lysine + CoA  (cytosol)
   Genes: D_dichotoma_M_contig1657_4541_1

422. ATP:kanamycin 3'-O-phosphotransferase
   a kanamycin + ATP => a kanamycin 3'-phosphate + ADP + H+  (cytosol)
   Genes: (D_dichotoma_M_contig51_15490_1) or (D_dichotoma_M_contig3783_12587_1)

423. 3'-phosphoadenylyl keratan sulfotransferase
   3'-phosphoadenylyl-sulfate + a keratan => adenosine 3',5'-bisphosphate + a keratan sulfate + H+  (cytosol)
   Genes: (D_dichotoma_M_contig554_16222_1 and D_dichotoma_M_contig554_16223_1) or (D_dichotoma_M_contig1337_2571_1)

424. L-iditol:NAD+ 2-oxidoreductase
   L-iditol + NAD+ <=> keto-L-sorbose + NADH + H+  (cytosol)
   Genes: D_dichotoma_M_contig4115_13448_1

425. RXN-14811
   keto-L-sorbose <=> L-sorbopyranose  (cytosol)

426. 2-lysophosphatidylcholine acylhydrolase
   a 2-lysophosphatidylcholine + H2O => a carboxylate + sn-glycero-3-phosphocholine + H+  (cytosol)
   Genes: (D_dichotoma_M_contig1449_3279_1) or (D_dichotoma_M_contig202_6416_1) or (D_dichotoma_M_contig834_19152_1) or (D_dichotoma_M_contig100_83_1)

427. mannose-1-phosphate guanylyltransferase (GDP)
   GDP + α-D-mannose 1-phosphate + H+ => phosphate + GDP-α-D-mannose  (cytosol)
   Genes: D_dichotoma_M_contig4918_15129_1

428. alpha-1,6-mannosyltransferase
   GDP-α-D-mannose + Man9GlcNAc2-[protein] (isomer 9A1,2,3,4B1,3) => a [protein]-L-asparagine-[(mannosyl)10(N-acetylglucosaminyl)2] (isomer 8A1,2,3,4B1,2,4) + GDP + H+  (cytosol)
   Genes: (D_dichotoma_M_contig575_16551_1) or (D_dichotoma_M_contig3513_11911_1) or (D_dichotoma_M_contig1570_3987_1)

429. dihydrolipoyllysine-residue (2-methylbutanoyl)transferase
   (2S)-2-methylbutanoyl-CoA + an [apo BCAA dehydrogenase E2 protein] N6-dihydrolipoyl-L-lysine <=> an [apo BCAA dehydrogenase E2 protein] N6-S-[2-methylbutanoyl]dihydrolipoyl-L-lysine + CoA  (cytosol)
   Genes: D_dichotoma_M_contig1657_4541_1

430. 3-methyl-2-oxobutanoate dehydrogenase [(S)-2-methylbutanoyl-transferring)
   (3S)-3-methyl-2-oxopentanoate + a [BCAA dehydrogenase E2 protein] N6-lipoyl-L-lysine + H+ <=> an [apo BCAA dehydrogenase E2 protein] N6-S-[2-methylbutanoyl]dihydrolipoyl-L-lysine + CO2  (cytosol)
   Genes: (D_dichotoma_M_contig1657_4542_1) or (D_dichotoma_M_contig915_19896_1) or (D_dichotoma_M_contig4689_14648_1 and D_dichotoma_M_contig3766_12547_1) or (D_dichotoma_M_contig111_946_1)

431. (S)-2-Methyl-3-oxopropanoyl-CoA carboxy-lyase
   (S)-methylmalonyl-CoA + H+ => CO2 + propanoyl-CoA  (cytosol)
   Genes: D_dichotoma_M_contig1554_3885_1

432. RXN-18367
   propanoyl-CoA + L-carnitine => O-propanoyl-L-carnitine + CoA  (cytosol)
   Genes: (D_dichotoma_M_contig11_868_1) or (D_dichotoma_M_contig3112_10787_1)

433. Gal-T
   UDP-α-D-galactose + N-Acetyl-D-glucosamine => β-D-galactosyl-(1→4)-N-acetyl-D-glucosamine + UDP + H+  (cytosol)
   Genes: D_dichotoma_M_contig1316_2444_1

434. ATP:N-acetylmannosamine 6-phosphotransferase
   an N-acyl-D-mannosamine + ATP <=> an N-acyl-α-D-mannosamine 6-phosphate + ADP + H+  (cytosol)
   Genes: D_dichotoma_M_contig510_15493_1

435. CPR
   an oxidized hemoprotein + NADPH + H+ => a reduced hemoprotein + NADP+  (cytosol)
   Genes: (D_dichotoma_M_contig1254_1983_1) or (D_dichotoma_M_contig422_13708_1) or (D_dichotoma_M_contig428_13820_1) or (D_dichotoma_M_contig242_8283_1) or (D_dichotoma_M_contig2938_10158_1 and D_dichotoma_M_contig2010_6385_1) or (D_dichotoma_M_contig192_5872_1) or (D_dichotoma_M_contig2139_7044_1)

436. nucleoside-triphosphatase
   H2O + a nucleoside triphosphate => phosphate + H+ + a nucleoside diphosphate  (cytosol)
   Genes: (D_dichotoma_M_contig885_19620_1) or (D_dichotoma_M_contig116_1316_1) or (D_dichotoma_M_contig184_5463_1) or (D_dichotoma_M_contig245_8402_1) or (D_dichotoma_M_contig603_16907_1) or (D_dichotoma_M_contig13_2292_1) or (D_dichotoma_M_contig861_19391_1) or (D_dichotoma_M_contig3056_10576_1) or (D_dichotoma_M_contig502_15353_1) or (D_dichotoma_M_contig19_5754_1) or (D_dichotoma_M_contig198_6151_1) or (D_dichotoma_M_contig382_12676_1) or (D_dichotoma_M_contig443_14136_1) or (D_dichotoma_M_contig73_18172_1) or (D_dichotoma_M_contig181_5350_1) or (D_dichotoma_M_contig1450_3310_1) or (D_dichotoma_M_contig330_11356_1) or (D_dichotoma_M_contig228_7659_1) or (D_dichotoma_M_contig782_18664_1) or (D_dichotoma_M_contig861_19393_1) or (D_dichotoma_M_contig502_15354_1) or (D_dichotoma_M_contig836_19176_1) or (D_dichotoma_M_contig1009_154_1) or (D_dichotoma_M_contig255_8767_1) or (D_dichotoma_M_contig2476_8499_1) or (D_dichotoma_M_contig16_4166_1) or (D_dichotoma_M_contig2807_9704_1) or (D_dichotoma_M_contig130_2337_1) or (D_dichotoma_M_contig933_20070_1) or (D_dichotoma_M_contig3414_11638_1) or (D_dichotoma_M_contig874_19508_1) or (D_dichotoma_M_contig1545_3841_1) or (D_dichotoma_M_contig29_10003_1) or (D_dichotoma_M_contig2161_7166_1) or (D_dichotoma_M_contig473_14747_1) or (D_dichotoma_M_contig862_19399_1) or (D_dichotoma_M_contig517_15611_1) or (D_dichotoma_M_contig2075_6689_1) or (D_dichotoma_M_contig2153_7134_1) or (D_dichotoma_M_contig13_2291_1) or (D_dichotoma_M_contig798_18806_1) or (D_dichotoma_M_contig829_19084_1) or (D_dichotoma_M_contig867_19430_1) or (D_dichotoma_M_contig1031_349_1) or (D_dichotoma_M_contig1807_5332_1) or (D_dichotoma_M_contig771_18577_1) or (D_dichotoma_M_contig321_11087_1) or (D_dichotoma_M_contig198_6152_1) or (D_dichotoma_M_contig139_2864_1) or (D_dichotoma_M_contig675_17662_1) or (D_dichotoma_M_contig959_20295_1) or (D_dichotoma_M_contig1312_2429_1) or (D_dichotoma_M_contig2028_6450_1) or (D_dichotoma_M_contig243_8330_1) or (D_dichotoma_M_contig3471_11782_1) or (D_dichotoma_M_contig500_15317_1) or (D_dichotoma_M_contig1044_455_1) or (D_dichotoma_M_contig3_10369_1) or (D_dichotoma_M_contig3_10382_1) or (D_dichotoma_M_contig8_18839_1) or (D_dichotoma_M_contig614_17016_1) or (D_dichotoma_M_contig2063_6629_1) or (D_dichotoma_M_contig2728_9422_1) or (D_dichotoma_M_contig2397_8172_1) or (D_dichotoma_M_contig3645_12250_1) or (D_dichotoma_M_contig146_3356_1) or (D_dichotoma_M_contig426_13792_1) or (D_dichotoma_M_contig65_17437_1) or (D_dichotoma_M_contig486_14995_1) or (D_dichotoma_M_contig458_14463_1) or (D_dichotoma_M_contig14_2975_1) or (D_dichotoma_M_contig2446_8388_1) or (D_dichotoma_M_contig164_4445_1) or (D_dichotoma_M_contig961_20333_1) or (D_dichotoma_M_contig71_18001_1) or (D_dichotoma_M_contig691_17787_1) or (D_dichotoma_M_contig675_17663_1) or (D_dichotoma_M_contig110_876_1) or (D_dichotoma_M_contig51_15485_1) or (D_dichotoma_M_contig685_17731_1) or (D_dichotoma_M_contig1239_1893_1) or (D_dichotoma_M_contig435_13990_1) or (D_dichotoma_M_contig1546_3845_1) or (D_dichotoma_M_contig3450_11736_1) or (D_dichotoma_M_contig935_20090_1) or (D_dichotoma_M_contig1106_929_1) or (D_dichotoma_M_contig152_3706_1) or (D_dichotoma_M_contig1449_3276_1) or (D_dichotoma_M_contig2249_7535_1) or (D_dichotoma_M_contig748_18313_1) or (D_dichotoma_M_contig14_2946_1) or (D_dichotoma_M_contig2490_8552_1) or (D_dichotoma_M_contig1410_3051_1) or (D_dichotoma_M_contig321_11086_1) or (D_dichotoma_M_contig156_3917_1) or (D_dichotoma_M_contig264_9087_1) or (D_dichotoma_M_contig472_14719_1) or (D_dichotoma_M_contig2246_7523_1) or (D_dichotoma_M_contig19_5761_1) or (D_dichotoma_M_contig4006_13184_1) or (D_dichotoma_M_contig1047_469_1) or (D_dichotoma_M_contig327_11238_1) or (D_dichotoma_M_contig3635_12223_1) or (D_dichotoma_M_contig114_1170_1) or (D_dichotoma_M_contig796_18780_1) or (D_dichotoma_M_contig203_6468_1) or (D_dichotoma_M_contig1231_1833_1) or (D_dichotoma_M_contig294_10160_1) or (D_dichotoma_M_contig2240_7506_1) or (D_dichotoma_M_contig271_9358_1) or (D_dichotoma_M_contig127_2086_1) or (D_dichotoma_M_contig2710_9378_1) or (D_dichotoma_M_contig138_2798_1) or (D_dichotoma_M_contig448_14224_1) or (D_dichotoma_M_contig639_17331_1) or (D_dichotoma_M_contig328_11273_1) or (D_dichotoma_M_contig1757_5069_1) or (D_dichotoma_M_contig308_10648_1) or (D_dichotoma_M_contig1380_2820_1) or (D_dichotoma_M_contig2124_6980_1) or (D_dichotoma_M_contig861_19390_1) or (D_dichotoma_M_contig2075_6738_1) or (D_dichotoma_M_contig548_16120_1) or (D_dichotoma_M_contig2562_8813_1) or (D_dichotoma_M_contig282_9756_1) or (D_dichotoma_M_contig1410_3050_1) or (D_dichotoma_M_contig309_10686_1) or (D_dichotoma_M_contig779_18629_1) or (D_dichotoma_M_contig4863_15004_1) or (D_dichotoma_M_contig17_4760_1) or (D_dichotoma_M_contig865_19416_1) or (D_dichotoma_M_contig398_13055_1) or (D_dichotoma_M_contig2056_6585_1) or (D_dichotoma_M_contig2868_9886_1) or (D_dichotoma_M_contig135_2636_1) or (D_dichotoma_M_contig1611_4278_1) or (D_dichotoma_M_contig1462_3369_1) or (D_dichotoma_M_contig508_15456_1) or (D_dichotoma_M_contig3_10358_1) or (D_dichotoma_M_contig1390_2891_1) or (D_dichotoma_M_contig1019_246_1) or (D_dichotoma_M_contig277_9544_1) or (D_dichotoma_M_contig1634_4421_1) or (D_dichotoma_M_contig883_19595_1) or (D_dichotoma_M_contig880_19571_1) or (D_dichotoma_M_contig1856_5543_1) or (D_dichotoma_M_contig1880_5669_1) or (D_dichotoma_M_contig2410_8266_1) or (D_dichotoma_M_contig4_13106_1) or (D_dichotoma_M_contig282_9744_1) or (D_dichotoma_M_contig774_18596_1) or (D_dichotoma_M_contig70_17891_1) or (D_dichotoma_M_contig717_18066_1) or (D_dichotoma_M_contig983_20479_1) or (D_dichotoma_M_contig2518_8667_1) or (D_dichotoma_M_contig203_6465_1) or (D_dichotoma_M_contig309_10685_1) or (D_dichotoma_M_contig440_14087_1) or (D_dichotoma_M_contig2075_6706_1) or (D_dichotoma_M_contig1373_2766_1) or (D_dichotoma_M_contig127_2076_1) or (D_dichotoma_M_contig369_12367_1) or (D_dichotoma_M_contig1774_5137_1) or (D_dichotoma_M_contig511_15514_1) or (D_dichotoma_M_contig1345_2612_1) or (D_dichotoma_M_contig2240_7505_1) or (D_dichotoma_M_contig41_13400_1) or (D_dichotoma_M_contig2963_10235_1) or (D_dichotoma_M_contig1019_248_1) or (D_dichotoma_M_contig369_12371_1) or (D_dichotoma_M_contig584_16686_1) or (D_dichotoma_M_contig1197_1577_1) or (D_dichotoma_M_contig1015_216_1) or (D_dichotoma_M_contig1916_5852_1) or (D_dichotoma_M_contig601_16897_1) or (D_dichotoma_M_contig1799_5245_1) or (D_dichotoma_M_contig3548_11982_1) or (D_dichotoma_M_contig736_18215_1) or (D_dichotoma_M_contig340_11595_1) or (D_dichotoma_M_contig3858_12768_1) or (D_dichotoma_M_contig165_4497_1) or (D_dichotoma_M_contig277_9543_1) or (D_dichotoma_M_contig139_2877_1) or (D_dichotoma_M_contig455_14402_1) or (D_dichotoma_M_contig35_11870_1) or (D_dichotoma_M_contig1044_456_1) or (D_dichotoma_M_contig611_16997_1) or (D_dichotoma_M_contig634_17274_1) or (D_dichotoma_M_contig2049_6552_1) or (D_dichotoma_M_contig14_2950_1) or (D_dichotoma_M_contig1213_1721_1) or (D_dichotoma_M_contig715_18043_1) or (D_dichotoma_M_contig2518_8666_1) or (D_dichotoma_M_contig158_4019_1) or (D_dichotoma_M_contig1661_4584_1) or (D_dichotoma_M_contig9_19753_1) or (D_dichotoma_M_contig1755_5060_1) or (D_dichotoma_M_contig2121_6965_1) or (D_dichotoma_M_contig670_17620_1) or (D_dichotoma_M_contig1390_2894_1) or (D_dichotoma_M_contig1643_4472_1) or (D_dichotoma_M_contig2496_8570_1) or (D_dichotoma_M_contig42_13646_1) or (D_dichotoma_M_contig504_15389_1) or (D_dichotoma_M_contig14_2966_1) or (D_dichotoma_M_contig102_261_1) or (D_dichotoma_M_contig52_15650_1) or (D_dichotoma_M_contig210_6863_1) or (D_dichotoma_M_contig44_14075_1) or (D_dichotoma_M_contig2435_8350_1) or (D_dichotoma_M_contig359_12085_1) or (D_dichotoma_M_contig192_5870_1) or (D_dichotoma_M_contig2397_8174_1) or (D_dichotoma_M_contig414_13519_1) or (D_dichotoma_M_contig2_6261_1) or (D_dichotoma_M_contig2240_7507_1) or (D_dichotoma_M_contig419_13606_1) or (D_dichotoma_M_contig1827_5415_1) or (D_dichotoma_M_contig3890_12856_1) or (D_dichotoma_M_contig538_15959_1) or (D_dichotoma_M_contig3965_13034_1) or (D_dichotoma_M_contig119_1530_1) or (D_dichotoma_M_contig1015_219_1) or (D_dichotoma_M_contig85_19290_1) or (D_dichotoma_M_contig5557_16258_1) or (D_dichotoma_M_contig2309_7814_1) or (D_dichotoma_M_contig724_18133_1) or (D_dichotoma_M_contig226_7569_1) or (D_dichotoma_M_contig1033_359_1) or (D_dichotoma_M_contig266_9161_1) or (D_dichotoma_M_contig118_1450_1) or (D_dichotoma_M_contig592_16785_1) or (D_dichotoma_M_contig796_18779_1) or (D_dichotoma_M_contig203_6470_1) or (D_dichotoma_M_contig353_11957_1) or (D_dichotoma_M_contig1328_2509_1) or (D_dichotoma_M_contig10_48_1) or (D_dichotoma_M_contig359_12086_1) or (D_dichotoma_M_contig87_19447_1) or (D_dichotoma_M_contig2240_7504_1) or (D_dichotoma_M_contig331_11383_1) or (D_dichotoma_M_contig71_18011_1) or (D_dichotoma_M_contig1329_2524_1) or (D_dichotoma_M_contig2417_8276_1) or (D_dichotoma_M_contig2454_8416_1) or (D_dichotoma_M_contig634_17281_1) or (D_dichotoma_M_contig2075_6714_1) or (D_dichotoma_M_contig317_10937_1) or (D_dichotoma_M_contig1168_1373_1) or (D_dichotoma_M_contig603_16911_1) or (D_dichotoma_M_contig517_15615_1) or (D_dichotoma_M_contig130_2338_1) or (D_dichotoma_M_contig2263_7587_1) or (D_dichotoma_M_contig148_3444_1) or (D_dichotoma_M_contig512_15537_1) or (D_dichotoma_M_contig3214_11106_1) or (D_dichotoma_M_contig662_17559_1) or (D_dichotoma_M_contig292_10098_1) or (D_dichotoma_M_contig330_11355_1) or (D_dichotoma_M_contig622_17116_1) or (D_dichotoma_M_contig1944_5993_1) or (D_dichotoma_M_contig4846_14978_1) or (D_dichotoma_M_contig425_13763_1) or (D_dichotoma_M_contig853_19324_1) or (D_dichotoma_M_contig88_19562_1) or (D_dichotoma_M_contig8_18819_1) or (D_dichotoma_M_contig273_9432_1) or (D_dichotoma_M_contig165_4496_1) or (D_dichotoma_M_contig505_15412_1) or (D_dichotoma_M_contig218_7228_1) or (D_dichotoma_M_contig139_2875_1) or (D_dichotoma_M_contig3364_11507_1) or (D_dichotoma_M_contig2047_6544_1) or (D_dichotoma_M_contig4097_13390_1) or (D_dichotoma_M_contig2481_8524_1) or (D_dichotoma_M_contig2435_8351_1) or (D_dichotoma_M_contig121_1696_1) or (D_dichotoma_M_contig181_5351_1) or (D_dichotoma_M_contig2832_9790_1) or (D_dichotoma_M_contig1235_1862_1) or (D_dichotoma_M_contig3_10383_1) or (D_dichotoma_M_contig167_4607_1) or (D_dichotoma_M_contig2056_6584_1) or (D_dichotoma_M_contig692_17803_1) or (D_dichotoma_M_contig203_6472_1) or (D_dichotoma_M_contig1868_5598_1) or (D_dichotoma_M_contig589_16742_1) or (D_dichotoma_M_contig2617_9024_1) or (D_dichotoma_M_contig907_19810_1) or (D_dichotoma_M_contig2397_8173_1) or (D_dichotoma_M_contig203_6471_1) or (D_dichotoma_M_contig1903_5785_1) or (D_dichotoma_M_contig550_16169_1) or (D_dichotoma_M_contig2723_9413_1) or (D_dichotoma_M_contig601_16899_1) or (D_dichotoma_M_contig1409_3031_1) or (D_dichotoma_M_contig670_17628_1) or (D_dichotoma_M_contig592_16788_1) or (D_dichotoma_M_contig1271_2098_1) or (D_dichotoma_M_contig589_16741_1) or (D_dichotoma_M_contig5_15260_1) or (D_dichotoma_M_contig698_17843_1) or (D_dichotoma_M_contig384_12732_1) or (D_dichotoma_M_contig1375_2773_1) or (D_dichotoma_M_contig16_4172_1) or (D_dichotoma_M_contig315_10886_1) or (D_dichotoma_M_contig272_9398_1) or (D_dichotoma_M_contig246_8438_1) or (D_dichotoma_M_contig421_13680_1) or (D_dichotoma_M_contig2740_9459_1) or (D_dichotoma_M_contig2240_7509_1) or (D_dichotoma_M_contig132_2462_1) or (D_dichotoma_M_contig553_16209_1) or (D_dichotoma_M_contig237_8064_1) or (D_dichotoma_M_contig317_10936_1) or (D_dichotoma_M_contig22_7319_1) or (D_dichotoma_M_contig203_6466_1) or (D_dichotoma_M_contig63_17208_1) or (D_dichotoma_M_contig203_6467_1) or (D_dichotoma_M_contig797_18793_1) or (D_dichotoma_M_contig314_10861_1) or (D_dichotoma_M_contig1231_1834_1) or (D_dichotoma_M_contig375_12519_1) or (D_dichotoma_M_contig254_8736_1) or (D_dichotoma_M_contig1392_2902_1) or (D_dichotoma_M_contig243_8331_1) or (D_dichotoma_M_contig732_18188_1) or (D_dichotoma_M_contig2787_9607_1) or (D_dichotoma_M_contig182_5390_1) or (D_dichotoma_M_contig311_10770_1) or (D_dichotoma_M_contig49_15068_1) or (D_dichotoma_M_contig1598_4142_1) or (D_dichotoma_M_contig2599_8946_1) or (D_dichotoma_M_contig1090_792_1) or (D_dichotoma_M_contig320_11062_1) or (D_dichotoma_M_contig76_18424_1) or (D_dichotoma_M_contig2552_8781_1) or (D_dichotoma_M_contig1231_1837_1) or (D_dichotoma_M_contig2075_6702_1) or (D_dichotoma_M_contig234_7934_1) or (D_dichotoma_M_contig1749_5024_1) or (D_dichotoma_M_contig5_15280_1) or (D_dichotoma_M_contig167_4622_1) or (D_dichotoma_M_contig2267_7597_1) or (D_dichotoma_M_contig3022_10494_1) or (D_dichotoma_M_contig3449_11713_1) or (D_dichotoma_M_contig106_548_1) or (D_dichotoma_M_contig786_18692_1) or (D_dichotoma_M_contig1363_2714_1) or (D_dichotoma_M_contig725_18139_1) or (D_dichotoma_M_contig910_19848_1) or (D_dichotoma_M_contig559_16310_1) or (D_dichotoma_M_contig14_2973_1) or (D_dichotoma_M_contig541_16023_1) or (D_dichotoma_M_contig126_2038_1) or (D_dichotoma_M_contig1875_5632_1) or (D_dichotoma_M_contig18_5289_1) or (D_dichotoma_M_contig375_12514_1) or (D_dichotoma_M_contig1016_227_1) or (D_dichotoma_M_contig4188_13605_1) or (D_dichotoma_M_contig464_14578_1) or (D_dichotoma_M_contig2944_10174_1) or (D_dichotoma_M_contig866_19426_1) or (D_dichotoma_M_contig302_10477_1) or (D_dichotoma_M_contig2524_8695_1) or (D_dichotoma_M_contig19_5760_1) or (D_dichotoma_M_contig1903_5784_1) or (D_dichotoma_M_contig50_15315_1) or (D_dichotoma_M_contig1483_3473_1) or (D_dichotoma_M_contig2106_6889_1) or (D_dichotoma_M_contig31_10716_1) or (D_dichotoma_M_contig629_17188_1) or (D_dichotoma_M_contig89_19654_1) or (D_dichotoma_M_contig473_14761_1) or (D_dichotoma_M_contig36_12119_1) or (D_dichotoma_M_contig1036_391_1) or (D_dichotoma_M_contig1507_3629_1) or (D_dichotoma_M_contig913_19879_1) or (D_dichotoma_M_contig1018_237_1) or (D_dichotoma_M_contig1092_805_1) or (D_dichotoma_M_contig2240_7508_1) or (D_dichotoma_M_contig239_8148_1) or (D_dichotoma_M_contig625_17150_1) or (D_dichotoma_M_contig2407_8242_1) or (D_dichotoma_M_contig1406_3017_1) or (D_dichotoma_M_contig4108_13438_1) or (D_dichotoma_M_contig300_10427_1) or (D_dichotoma_M_contig1003_121_1) or (D_dichotoma_M_contig1360_2706_1) or (D_dichotoma_M_contig1792_5217_1) or (D_dichotoma_M_contig43_13875_1) or (D_dichotoma_M_contig49_15084_1) or (D_dichotoma_M_contig308_10656_1) or (D_dichotoma_M_contig1282_2164_1) or (D_dichotoma_M_contig517_15616_1) or (D_dichotoma_M_contig4120_13481_1) or (D_dichotoma_M_contig35_11871_1) or (D_dichotoma_M_contig319_10995_1) or (D_dichotoma_M_contig106_568_1) or (D_dichotoma_M_contig164_4452_1) or (D_dichotoma_M_contig371_12434_1) or (D_dichotoma_M_contig1545_3840_1) or (D_dichotoma_M_contig1939_5968_1) or (D_dichotoma_M_contig2091_6800_1) or (D_dichotoma_M_contig8_18841_1) or (D_dichotoma_M_contig1286_2187_1) or (D_dichotoma_M_contig97_20385_1) or (D_dichotoma_M_contig416_13557_1) or (D_dichotoma_M_contig31_10720_1) or (D_dichotoma_M_contig253_8707_1) or (D_dichotoma_M_contig629_17189_1) or (D_dichotoma_M_contig613_17015_1) or (D_dichotoma_M_contig2063_6625_1) or (D_dichotoma_M_contig176_5084_1) or (D_dichotoma_M_contig963_20344_1) or (D_dichotoma_M_contig14_2974_1) or (D_dichotoma_M_contig256_8806_1) or (D_dichotoma_M_contig2445_8386_1) or (D_dichotoma_M_contig146_3355_1) or (D_dichotoma_M_contig154_3816_1) or (D_dichotoma_M_contig2075_6685_1) or (D_dichotoma_M_contig448_14223_1) or (D_dichotoma_M_contig16_4167_1) or (D_dichotoma_M_contig106_570_1) or (D_dichotoma_M_contig748_18314_1) or (D_dichotoma_M_contig1197_1578_1) or (D_dichotoma_M_contig2672_9215_1) or (D_dichotoma_M_contig67_17615_1) or (D_dichotoma_M_contig2648_9110_1) or (D_dichotoma_M_contig2976_10279_1) or (D_dichotoma_M_contig1685_4686_1) or (D_dichotoma_M_contig2037_6504_1) or (D_dichotoma_M_contig572_16504_1) or (D_dichotoma_M_contig95_20224_1) or (D_dichotoma_M_contig572_16505_1) or (D_dichotoma_M_contig3_10395_1) or (D_dichotoma_M_contig358_12070_1) or (D_dichotoma_M_contig973_20423_1) or (D_dichotoma_M_contig1087_744_1) or (D_dichotoma_M_contig1875_5634_1) or (D_dichotoma_M_contig667_17587_1) or (D_dichotoma_M_contig282_9755_1) or (D_dichotoma_M_contig2075_6718_1) or (D_dichotoma_M_contig338_11537_1) or (D_dichotoma_M_contig834_19146_1) or (D_dichotoma_M_contig18_5257_1) or (D_dichotoma_M_contig3287_11296_1) or (D_dichotoma_M_contig3935_12977_1) or (D_dichotoma_M_contig630_17235_1) or (D_dichotoma_M_contig744_18291_1) or (D_dichotoma_M_contig592_16787_1) or (D_dichotoma_M_contig153_3756_1) or (D_dichotoma_M_contig829_19085_1) or (D_dichotoma_M_contig132_2476_1) or (D_dichotoma_M_contig2113_6926_1) or (D_dichotoma_M_contig1058_535_1) or (D_dichotoma_M_contig140_2979_1) or (D_dichotoma_M_contig111_947_1) or (D_dichotoma_M_contig109_786_1) or (D_dichotoma_M_contig203_6464_1)

437. 2-Aminophenol:oxygen oxidoreductase
   4 2-aminophenol + 3 dioxygen => 2 isophenoxazine + 6 H2O  (cytosol)
   Genes: D_dichotoma_M_contig3308_11377_1

438. alpha-keto acid-omega-amidase
   a monoamide of a dicarboxylate + H2O => a dicarboxylate + ammonium  (cytosol)
   Genes: (D_dichotoma_M_contig119_1538_1) or (D_dichotoma_M_contig496_15185_1) or (D_dichotoma_M_contig3157_10914_1) or (D_dichotoma_M_contig928_20015_1)

439. Peptidylproline cis-trans-isomerase
   a [protein]-L-proline (ω = 180) <=> a [protein]-L-proline (ω = 0)  (cytosol)
   Genes: (D_dichotoma_M_contig1712_4852_1) or (D_dichotoma_M_contig486_14989_1) or (D_dichotoma_M_contig1055_516_1) or (D_dichotoma_M_contig932_20066_1) or (D_dichotoma_M_contig311_10775_1) or (D_dichotoma_M_contig1443_3250_1) or (D_dichotoma_M_contig201_6379_1) or (D_dichotoma_M_contig1734_4951_1) or (D_dichotoma_M_contig2690_9275_1) or (D_dichotoma_M_contig454_14377_1) or (D_dichotoma_M_contig1767_5104_1) or (D_dichotoma_M_contig524_15733_1) or (D_dichotoma_M_contig212_6951_1) or (D_dichotoma_M_contig760_18450_1) or (D_dichotoma_M_contig96_20318_1) or (D_dichotoma_M_contig45_14279_1) or (D_dichotoma_M_contig4_13120_1) or (D_dichotoma_M_contig290_10034_1) or (D_dichotoma_M_contig2514_8647_1) or (D_dichotoma_M_contig2603_8992_1) or (D_dichotoma_M_contig2941_10168_1) or (D_dichotoma_M_contig3834_12715_1) or (D_dichotoma_M_contig202_6419_1) or (D_dichotoma_M_contig2387_8136_1) or (D_dichotoma_M_contig1205_1659_1) or (D_dichotoma_M_contig235_7986_1) or (D_dichotoma_M_contig688_17755_1) or (D_dichotoma_M_contig77_18560_1) or (D_dichotoma_M_contig808_18928_1) or (D_dichotoma_M_contig1273_2110_1) or (D_dichotoma_M_contig749_18327_1) or (D_dichotoma_M_contig8_18844_1) or (D_dichotoma_M_contig1254_1982_1) or (D_dichotoma_M_contig1922_5882_1) or (D_dichotoma_M_contig29_10003_1) or (D_dichotoma_M_contig762_18466_1) or (D_dichotoma_M_contig533_15883_1) or (D_dichotoma_M_contig1447_3266_1) or (D_dichotoma_M_contig1450_3306_1) or (D_dichotoma_M_contig2_6289_1) or (D_dichotoma_M_contig1794_5227_1) or (D_dichotoma_M_contig124_1895_1) or (D_dichotoma_M_contig1302_2348_1) or (D_dichotoma_M_contig93_20037_1) or (D_dichotoma_M_contig476_14799_1) or (D_dichotoma_M_contig349_11834_1) or (D_dichotoma_M_contig1747_5015_1) or (D_dichotoma_M_contig778_18619_1) or (D_dichotoma_M_contig645_17396_1) or (D_dichotoma_M_contig1712_4850_1) or (D_dichotoma_M_contig2382_8122_1) or (D_dichotoma_M_contig8_18838_1) or (D_dichotoma_M_contig224_7496_1) or (D_dichotoma_M_contig17_4776_1) or (D_dichotoma_M_contig83_19114_1) or (D_dichotoma_M_contig1630_4406_1) or (D_dichotoma_M_contig243_8328_1) or (D_dichotoma_M_contig102_271_1) or (D_dichotoma_M_contig2145_7083_1) or (D_dichotoma_M_contig1233_1850_1) or (D_dichotoma_M_contig126_2021_1) or (D_dichotoma_M_contig450_14289_1) or (D_dichotoma_M_contig1273_2110_1 and D_dichotoma_M_contig762_18466_1 and D_dichotoma_M_contig808_18928_1) or (D_dichotoma_M_contig76_18420_1 and D_dichotoma_M_contig2185_7260_1) or (D_dichotoma_M_contig2287_7693_1) or (D_dichotoma_M_contig2_6289_1 and D_dichotoma_M_contig76_18420_1 and D_dichotoma_M_contig486_14989_1 and D_dichotoma_M_contig2185_7260_1) or (D_dichotoma_M_contig997_20565_1) or (D_dichotoma_M_contig936_20095_1) or (D_dichotoma_M_contig1740_4990_1) or (D_dichotoma_M_contig5107_15510_1) or (D_dichotoma_M_contig117_1397_1) or (D_dichotoma_M_contig1085_729_1) or (D_dichotoma_M_contig3938_12979_1) or (D_dichotoma_M_contig2917_10091_1) or (D_dichotoma_M_contig4726_14742_1) or (D_dichotoma_M_contig4345_13982_1) or (D_dichotoma_M_contig205_6557_1) or (D_dichotoma_M_contig1600_4197_1) or (D_dichotoma_M_contig322_11125_1) or (D_dichotoma_M_contig73_18179_1) or (D_dichotoma_M_contig1994_6222_1) or (D_dichotoma_M_contig481_14905_1) or (D_dichotoma_M_contig3123_10807_1) or (D_dichotoma_M_contig5911_16778_1) or (D_dichotoma_M_contig3974_13051_1) or (D_dichotoma_M_contig950_20231_1) or (D_dichotoma_M_contig547_16105_1) or (D_dichotoma_M_contig1848_5497_1) or (D_dichotoma_M_contig2397_8176_1) or (D_dichotoma_M_contig3706_12426_1) or (D_dichotoma_M_contig1988_6193_1) or (D_dichotoma_M_contig5766_16563_1) or (D_dichotoma_M_contig131_2400_1) or (D_dichotoma_M_contig5053_15415_1) or (D_dichotoma_M_contig3810_12663_1) or (D_dichotoma_M_contig2050_6570_1) or (D_dichotoma_M_contig841_19221_1) or (D_dichotoma_M_contig2599_8947_1) or (D_dichotoma_M_contig1279_2140_1) or (D_dichotoma_M_contig5549_16233_1) or (D_dichotoma_M_contig3962_13027_1) or (D_dichotoma_M_contig2045_6539_1) or (D_dichotoma_M_contig4468_14197_1) or (D_dichotoma_M_contig3388_11549_1) or (D_dichotoma_M_contig1085_728_1) or (D_dichotoma_M_contig1550_3872_1) or (D_dichotoma_M_contig2011_6387_1) or (D_dichotoma_M_contig686_17736_1) or (D_dichotoma_M_contig1503_3616_1) or (D_dichotoma_M_contig3168_10935_1) or (D_dichotoma_M_contig1326_2506_1) or (D_dichotoma_M_contig1378_2788_1) or (D_dichotoma_M_contig3338_11448_1) or (D_dichotoma_M_contig1489_3499_1) or (D_dichotoma_M_contig5567_16278_1) or (D_dichotoma_M_contig944_20166_1) or (D_dichotoma_M_contig417_13579_1) or (D_dichotoma_M_contig5058_15418_1) or (D_dichotoma_M_contig752_18370_1) or (D_dichotoma_M_contig227_7615_1) or (D_dichotoma_M_contig1740_4989_1) or (D_dichotoma_M_contig4549_14399_1) or (D_dichotoma_M_contig1200_1637_1) or (D_dichotoma_M_contig2031_6486_1) or (D_dichotoma_M_contig899_19737_1) or (D_dichotoma_M_contig2212_7398_1)